1-deoxy-D-xylulose 5-phosphate biosynthesis in Pigmentiphaga kullae

Class: Metabolic intermediate biosynthesis. Proteins placed by automatic annotation (unreviewed entries).

Sub-pathway: 1-deoxy-D-xylulose 5-phosphate from D-glyceraldehyde 3-phosphate and pyruvate
Step 1 of 1: 1-deoxy-D-xylulose-5-phosphate synthase (EC 2.2.1.7). Genes: dxs (EV675_5239, A0A4Q7N9A7)
  D-glyceraldehyde 3-phosphate + pyruvate + H(+) = 1-deoxy-D-xylulose 5-phosphate + CO2 [RHEA:12605]
